Peroxisomal fatty acid beta-oxidation in Parastagonospora nodorum SN15

Class: Lipid metabolism. Proteins placed by automatic annotation (unreviewed entries).

Member: acyl-CoA oxidase (EC 1.3.3.6). Genes: JI435_050630 (A0A7U2FD82), JI435_052590 (A0A7U2I3R9)
  a 2,3-saturated acyl-CoA + O2 = a (2E)-enoyl-CoA + H2O2 [RHEA:38959]
